L-cysteine biosynthesis in endosymbiont of Galathealinum brachiosum

Class: Amino-acid biosynthesis. Proteins placed by automatic annotation (unreviewed entries).

Sub-pathway: L-cysteine from L-serine
Step 2 of 2: cysteine synthase (EC 2.5.1.47). Genes: DIZ80_02855 (A0A370DJ87)
  O-acetyl-L-serine + hydrogen sulfide = L-cysteine + acetate [RHEA:14829]
